A KEGG organism pathway
Organism: Plasmodium yoelii (Eukaryotes > Protists > Alveolates > Apicomplexans)
Projected from a reference pathway through KEGG orthologs, so not all of it need apply to this organism.

[Reactions]
- Acetyl-CoA => Acetoacetyl-CoA. 2 Acetyl-CoA <=> CoA + Acetoacetyl-CoA (R00238, EC 2.3.1.9). Catalysed by acetyl-CoA C-acetyltransferase: PY17X_1318400.
- Glycine => L-Serine. 5,10-Methylenetetrahydrofolate + Glycine + H2O <=> Tetrahydrofolate + L-Serine (R00945, EC 2.1.2.1). Catalysed by glycine hydroxymethyltransferase: PY17X_1452700.
- Glycine => Ammonia. Glycine + Tetrahydrofolate + NAD+ <=> 5,10-Methylenetetrahydrofolate + Ammonia + CO2 + NADH + H+ (R01221, EC 1.4.1.27). Catalysed by dihydrolipoyl dehydrogenase: PY17X_1449400, PY17X_0715100; glycine cleavage system T protein (aminomethyltransferase): PY17X_1142700; glycine cleavage system H protein: PY17X_0917000.
- Acetyl-CoA + Oxaloacetate <=> Citrate. Citrate + CoA <=> Acetyl-CoA + H2O + Oxaloacetate (R00351, EC 2.3.3.1). Catalysed by citrate synthase: PY17X_0507800.
- Citrate <=> cis-Aconitate. Citrate <=> cis-Aconitate + H2O (R01325, EC 4.2.1.3). Catalysed by aconitate hydratase: PY17X_1360900.
- cis-Aconitate <=> Isocitrate. Isocitrate <=> cis-Aconitate + H2O (R01900, EC 4.2.1.3). Catalysed by aconitate hydratase: PY17X_1360900.
- L-Glutamate => L-Glutamine. ATP + L-Glutamate + Ammonia <=> ADP + Orthophosphate + L-Glutamine (R00253, EC 6.3.1.2). Catalysed by glutamine synthetase: PY17X_0826800.
- Acetate => Acetyl-CoA. ATP + Acetate + CoA <=> AMP + Diphosphate + Acetyl-CoA (R00235, EC 6.2.1.1). Catalysed by acetyl-CoA synthetase: PY17X_1128000.

[Compounds on the reference map, across all species]
Oxygen; CO2; Ammonia; Pyruvate; Acetyl-CoA; L-Glutamate; 2-Oxoglutarate; Hydrogen peroxide; Acetate; Oxaloacetate; Glycine; Succinate; Glyoxylate; Formate; L-Glutamine; L-Serine; Succinyl-CoA; Propanoyl-CoA; Glycerone phosphate; Butanoyl-CoA; (S)-Malate; Citrate; Glycolate; Hydroxypyruvate; 3-Phospho-D-glycerate; Oxalate; D-Glycerate; Glycolaldehyde; Isocitrate; Oxalyl-CoA; Acetoacetyl-CoA; cis-Aconitate; meso-Tartaric acid; 2-Phospho-D-glycerate; (S)-Methylmalonyl-CoA; Formyl-CoA; Crotonoyl-CoA; Pentanoyl-CoA; (R,R)-Tartaric acid; Dihydroxyfumarate; 2-Phosphoglycolate; 4-Hydroxy-2-oxoglutarate; 2-Hydroxy-3-oxopropanoate; D-Ribulose 1,5-bisphosphate; (R)-Methylmalonyl-CoA; Ethylene glycol; Mesaconate; 3-Ethylmalate; 3-Oxalomalate; 3-Propylmalate; Formyl phosphate; 2-Hydroxy-3-oxoadipate; 2-Hydroxy-3-oxosuccinate; trans-2,3-Epoxysuccinate; (R)-3-Hydroxybutanoyl-CoA; L-threo-3-Methylaspartate; L-Malyl-CoA; L-erythro-3-Methylmalyl-CoA; 2-Methylfumaryl-CoA; N-Formylderivatives; (2S)-Ethylmalonyl-CoA; (2S)-Methylsuccinyl-CoA; (2R)-Ethylmalonyl-CoA; D-Ribulose 1-phosphate

The pathway described above: Glyoxylate and dicarboxylate metabolism - Plasmodium yoelii
KEGG pathway pyo00630
Class: Metabolism > Carbohydrate metabolism

[Related pathways]
- Glycolysis / Gluconeogenesis; Citrate cycle (TCA cycle); Pentose phosphate pathway; Fatty acid degradation; Purine metabolism; Alanine, aspartate and glutamate metabolism; Glycine, serine and threonine metabolism; Pyruvate metabolism; Vitamin B6 metabolism; Nitrogen metabolism
